MapMan bin: Photosynthesis > calvin cycle > ribulose-1,5-bisphosphat carboxylase/oxygenase (RuBisCo) activity > RuBisCo heterodimer
Species: Digitaria exilis
Database: MapMan bin assignment (PLAZA 5.0)
Identifier: 1.2.1.1
Parent bin: Photosynthesis > calvin cycle > ribulose-1,5-bisphosphat carboxylase/oxygenase (RuBisCo) activity
Child terms with annotated genes: Photosynthesis > calvin cycle > ribulose-1,5-bisphosphat carboxylase/oxygenase (RuBisCo) activity > RuBisCo heterodimer > small subunit (5)

Photosynthesis > calvin cycle > ribulose-1,5-bisphosphat carboxylase/oxygenase (RuBisCo) activity > RuBisCo heterodimer > small subunit (5):
Dexi3A01G0026030 Dexi3A01G0028540 Dexi3B01G0026710 Dexi3B01G0029510 RBCS
